Transferases: transferring alkyl or aryl groups, other than methyl groups (EC 2.5) in the metabolic network seed_Seed272620_3 of Klebsiella pneumoniae subsp. pneumoniae (strain ATCC 700721 / MGH 78578)

- porphobilinogen:(4-[2-carboxyethyl]-3-[carboxymethyl]pyrrol-2-yl)methyltransferase (hydrolysing) (rxn00060): 4 porphobilinogen + H2O => hydroxymethylbilane + 4 NH4(+) [cytoplasm]. Genes: peg.4337. EC 2.5.1.61
- Phosphoenolpyruvate:3-phosphoshikimate 5-O-(1-carboxyvinyl)-transferase (rxn02476): 3-phosphoshikimate + phosphoenolpyruvate <=> 5-O-(1-carboxyvinyl)-3-phosphoshikimate + phosphate [cytoplasm]. Genes: peg.953. EC 2.5.1.19
- O-Succinyl-L-homoserine succinate-lyase (deaminating; 2-oxobutanoate-forming) (rxn00740): O-succinyl-L-homoserine + H2O => 2-oxobutanoate + H(+) + succinate + NH4(+) [cytoplasm]. Genes: peg.4275. EC 2.5.1.48
- R05611 (rxn12008): all-trans-heptaprenyl diphosphate + isopentenyl diphosphate => diphosphate + all-trans-octaprenyl diphosphate [cytoplasm]. Genes: peg.377 or peg.3641. EC 2.5.1.-
- R06858 (rxn04673): 1,4-dihydroxy-2-naphthoate + phytyl diphosphate => diphosphate + CO2 + demethylphylloquinone [cytoplasm]. Genes: peg.4267. EC 2.5.1.-
- O-Acetyl-L-homoserine succinate-lyase (adding cysteine) (rxn02302): D-cystathionine + H(+) + acetate <=> O-acetyl-L-homoserine + L-cysteine [cytoplasm]. Genes: peg.4275. EC 2.5.1.48
- 2-amino-4-hydroxy-6-hydroxymethyl-7,8-dihydropteridine:4-aminobenzoate 2-amino-4-hydroxydihydropteridine-6-methenyltransferase (rxn02200): 4-aminobenzoate + 6-hydroxymethyl-7,8-dihydropterin <=> 7,8-dihydropteroate + H2O [cytoplasm]. Genes: peg.5172 or peg.3630 or peg.5155. EC 2.5.1.15
- geranylgeranyl-diphosphate:isopentenyl-diphosphate transtransferase (rxn05287): (2E,6E,10E)-geranylgeranyl diphosphate + isopentenyl diphosphate => diphosphate + (2E,6E,10E,14E)-geranylfarnesyl diphosphate [cytoplasm]. Genes: peg.377 or peg.3641. EC 2.5.1.81
- R05612 (rxn03891): all-trans-hexaprenyl diphosphate + isopentenyl diphosphate => diphosphate + all-trans-heptaprenyl diphosphate [cytoplasm]. Genes: peg.377 or peg.3641. EC 2.5.1.30
- R05613 (rxn03892): (2E,6E,10E,14E)-geranylfarnesyl diphosphate + isopentenyl diphosphate => diphosphate + all-trans-hexaprenyl diphosphate [cytoplasm]. Genes: peg.377 or peg.3641. EC 2.5.1.-, 2.5.1.33
- R02508 (rxn01816): D-cystathionine + H(+) + succinate <=> L-cysteine + O-succinyl-L-homoserine [cytoplasm]. Genes: peg.4275. EC 2.5.1.48
- 2-amino-4-hydroxy-6-hydroxymethyl-7,8-dihydropteridine-diphosphate:4-aminobenzoate 2-amino-4-hydroxydihydropteridine-6-methenyltransferase (rxn02201): 4-aminobenzoate + (7,8-dihydropterin-6-yl)methyl diphosphate => diphosphate + 7,8-dihydropteroate [cytoplasm]. Genes: peg.5172 or peg.3630 or peg.5155. EC 2.5.1.15
- O3-acetyl-L-serine:thiosulfate 2-amino-2-carboxyethyltransferase (reducing, L-cysteine-forming) (rxn05733): thiosulfate + O-acetyl-L-serine + Thioredoxin <=> acetate + sulfite + trdox + L-cysteine [cytoplasm]. Genes: peg.2767. EC 2.5.1.47, 2.5.1.49
- 2-methyl-4-amino-5-hydroxymethylpyrimidine-diphosphate:4-methyl-5-(2-phosphoethyl)-thiazole 2-methyl-4-aminopyridine-5-methenyltransferase (rxn02305): 4-amino-2-methyl-5-(diphosphooxymethyl)pyrimidine + H(+) + 4-methyl-5-(2-phosphooxyethyl)-thiazole <=> diphosphate + thiamine phosphate [cytoplasm]. Genes: peg.4397. EC 2.5.1.3
- S-adenosylmethioninamine:putrescine 3-aminopropyltransferase (rxn01406): S-methyl-5'-thioadenosine + spermidine + H(+) <=> S-adenosyl 3-(methylsulfanyl)propylamine + putrescine [cytoplasm]. Genes: peg.129. EC 2.5.1.16
- (2E,6E)-farnesyl-diphosphate:isopentenyl-diphosphate cistransferase (adding 8 isopentenyl units) (rxn04308): (2Z,6E,10E)-geranylgeranyl diphosphate + 7 isopentenyl diphosphate => 7 diphosphate + di-trans,octa-cis-undecaprenyl diphosphate [cytoplasm]. Genes: peg.191. EC 2.5.1.31
- all-trans-octaprenyl-diphosphate:4-hydroxybenzoate 3-octaprenyltransferase (rxn03893): all-trans-octaprenyl diphosphate + 4-hydroxybenzoate => diphosphate + 4-hydroxy-3-(all-trans-octaprenyl)benzoate [cytoplasm]. Genes: peg.4446. EC 2.5.1.39
- glycerone phosphate:iminosuccinate alkyltransferase (cyclizing) (rxn02988): Iminoaspartate + dihydroxyacetone phosphate => H(+) + quinolinate + phosphate + 2 H2O [cytoplasm]. Genes: peg.763. EC 2.5.1.72
- Heme O synthase, mitochondrial (rxn08707): diphosphate + Fe(II)-heme o <=> (2E,6E)-farnesyl diphosphate + heme b + 2 H(+) + H2O [cytoplasm]. Genes: peg.394. EC 2.5.1.141
- ATP:cob(I)alamin Co-beta-adenosyltransferase (rxn08194): adenosylcob(III)alamin + triphosphate <=> Cbl + ATP + H(+) [cytoplasm]. Genes: peg.3218 or peg.1288 or peg.3534. EC 2.5.1.17
- Phosphoenolpyruvate:UDP-N-acetyl-D-glucosamine 1-carboxyvinyl-transferase (rxn00461): UDP-N-acetyl-alpha-D-glucosamine + phosphoenolpyruvate <=> UDP-N-acetyl-3-O-(1-carboxyvinyl)-alpha-D-glucosamine + phosphate [cytoplasm]. Genes: peg.3643. EC 2.5.1.7
- ATP:cob(I)yrinic acid-a,c-diamide Cobeta-adenosyltransferase (rxn03535): ATP + Cob(I)yrinate diamide + H(+) <=> adenosylcob(III)yrinate a,c-diamide + triphosphate [cytoplasm]. Genes: peg.3218 or peg.1288 or peg.3534. EC 2.5.1.17
- phosphoenolpyruvate:D-arabinose-5-phosphate C-(1-carboxyvinyl)transferase (phosphate-hydrolysing, 2-carboxy-2-oxoethyl-forming) (rxn02331): D-arabinose 5-phosphate + phosphoenolpyruvate + H2O => 3-deoxy-alpha-D-manno-2-octulosonate-8-phosphate + phosphate [cytoplasm]. Genes: peg.2247. EC 2.5.1.55
- trans,trans-Farnesyl-diphosphate:isopentenyl-diphosphate farnesyltranstransferase (rxn01486): (2E,6E)-farnesyl diphosphate + isopentenyl diphosphate => diphosphate + (2E,6E,10E)-geranylgeranyl diphosphate [cytoplasm]. Genes: peg.377 or peg.3641. EC 2.5.1.29
- ATP:L-methionine S-adenosyltransferase (rxn00126): ATP + L-methionine + H2O => diphosphate + S-adenosyl-L-methionine + phosphate [cytoplasm]. Genes: peg.3383. EC 2.5.1.6
- ATP:cobinamide Cobeta-adenosyltransferase (rxn05029): adenosylcob(III)inamide + triphosphate <=> ATP + Cobinamide + H(+) [cytoplasm]. Genes: peg.3218 or peg.1288 or peg.3534. EC 2.5.1.17
- 5-amino-6-(D-ribitylamino)uracil butanedionetransferase (rxn03080): 6,7-dimethyl-8-(1-D-ribityl)lumazine + H(+) + phosphate + 2 H2O <=> 1-deoxy-L-glycero-tetrulose 4-phosphate + 4--1-D-Ribitylamino-5-aminouracil [cytoplasm]. Genes: peg.371. EC 2.5.1.78
- Geranyl-diphosphate:isopentenyl-diphosphate geranyltrans-transferase (rxn01466): (2E)-geranyl diphosphate + isopentenyl diphosphate => diphosphate + (2E,6E)-farnesyl diphosphate [cytoplasm]. Genes: peg.377 or peg.3641. EC 2.5.1.10
- Farnesyl diphosphate:Isopentenyl diphosphate farnesyl cistransferase (rxn03843): (2E,6E)-farnesyl diphosphate + isopentenyl diphosphate => (2Z,6E,10E)-geranylgeranyl diphosphate + diphosphate [cytoplasm]. Genes: peg.191. EC 2.5.1, 2.5.1.-
- 6,7-Dimethyl-8-(1-D-ribityl)lumazine:6,7-dimethyl-8-(1-D-ribityl)lumazine 2,3-butanediyltransferase (rxn00048): 2 6,7-dimethyl-8-(1-D-ribityl)lumazine + H(+) => 4--1-D-Ribitylamino-5-aminouracil + riboflavin [cytoplasm]. Genes: peg.2015. EC 2.5.1.9
- 1,4-dihydroxy-2-naphthoate octaprenyltransferase (rxn08333): all-trans-octaprenyl diphosphate + H(+) + 1,4-dihydroxy-2-naphthoate => diphosphate + CO2 + 2-demethylmenaquinol-8 [cytoplasm]. Genes: peg.4267. EC 2.5.1.74
- O3-acetyl-L-serine:hydrogen-sulfide 2-amino-2-carboxyethyltransferase (rxn00649): hydrogen sulfide + O-acetyl-L-serine => acetate + L-cysteine [cytoplasm]. Genes: peg.2767. EC 2.5.1.47
- Phosphoenolpyruvate:D-erythrose-4-phosphate C-(1-carboxyvinyl)transferase (phosphate hydrolysing, 2-carboxy-2-oxoethyl-forming) (rxn01332): D-erythrose 4-phosphate + phosphoenolpyruvate + H2O => 7-phospho-2-dehydro-3-deoxy-D-arabino-heptonate + phosphate [cytoplasm]. Genes: peg.2178 or peg.767 or (peg.2925 and peg.2927 and peg.2928). EC 2.5.1.54
- GPPSYN-RXN (rxn01213): dimethylallyl diphosphate + isopentenyl diphosphate => (2E)-geranyl diphosphate + diphosphate [cytoplasm]. Genes: peg.377 or peg.3641. EC 2.5.1.10, 2.5.1.1, 2.5.1.29
